# Carbapenem biosynthesis - Neisseria meningitidis M01-240355 (serogroup B)
KEGG pathway nms00332
Organism: Neisseria meningitidis M01-240355 (serogroup B) (Prokaryotes > Bacteria > Betaproteobacteria > Neisseria)
The steps and any description are KEGG's general ones. This genome's genes are matched to them by orthology.
Class: Metabolism > Biosynthesis of other secondary metabolites

Carbapenems are broad-spectrum beta-lactam antibiotics, which are often considered as the antibiotics of last resort. A naturally occurring carbapenem, thienamycin, was first discovered in Streptomyces cattleya. This diagram shows how a simple carbapenem, carbapenem-3-carboxylate, is synthesized from malonyl-CoA and pyrroline-5-carboxylate. For structurally complex carbapenems, such as thienamycin, olivanic acid, epi-thienamycin and carbapenems of the OA-6129 group, uncertainty remains about the mechanism and timing for the inversion of the C-5 carbapenam bridgehead, the desaturation of the C-2/C-3 bond and the attachment of the C-2 and C-6 side chains.

## Reactions
  L-Glutamate => L-Glutamyl 5-phosphate. ATP + L-Glutamate <=> ADP + L-Glutamyl 5-phosphate (R00239, EC 2.7.2.11). Catalysed by glutamate 5-kinase: NMBM01240355_1040.
  L-Glutamyl 5-phosphate => L-Glutamate 5-semialdehyde. L-Glutamate 5-semialdehyde + Orthophosphate + NADP+ <=> L-Glutamyl 5-phosphate + NADPH + H+ (R03313, EC 1.2.1.41). Catalysed by glutamate-5-semialdehyde dehydrogenase: NMBM01240355_1039.

## Compounds on the reference map, across all species
CoA; L-Glutamate; Malonyl-CoA; L-Cysteine; L-Proline; Pantetheine; Pantetheine 4'-phosphate; L-Glutamate 5-semialdehyde; L-Glutamyl 5-phosphate; (S)-1-Pyrroline-5-carboxylate; Thienamycin; (5R)-Carbapen-2-em-3-carboxylate; Epithienamycin E; (2S,5S)-trans-Carboxymethylproline; (3S,5S)-Carbapenam-3-carboxylic acid; 8-Dehydroxythienamycin; Northienamycin; OA-6129 B1; OA-6129 B2; N-Acetylthienamycin; Epithienamycin F; OA-6129 A; OA-6129 C; MM 4550; Deacetylepithienamycin F; C20817; C20818; C20819; 2,3-Dihydrothienamycin; C20821; C20822; C20823

## Related pathways
  Arginine and proline metabolism
